sulfite oxidation IV

Organism: Quercus lobata
Source: ValleyoakCyc enzyme list, placed on PMN pathways by enzyme name (computationally predicted pathway/genome database)

Identifier: PWY-5326
Pathway class: Sulfite Oxidation
Evidence in the reference record: computational

Summary (from the reference record of this pathway):
General background: Sulfite is generated endogenously by the metabolism of sulfur-containing amino acids such as methionine and cysteine. In addition, sulfite is formed from sulfur dioxide, an environmental pollutant, and is provided exogenously, either as a constituent of certain fruits, or as a preservative in dried fruits, vegetables and wine [PMID 8586770] [PMID 16407262]. Sulfite in excess will cause damage to the organism, by breaking disulfide bridges (sulfitolysis), forming metabolic inhibitors such as hydroxysulfonates and interfere with the availability of essential cations required for nutrition. About the pathway: Sulfite oxidation is different in plants and animals. In vertebrates the role of sulfite oxidation lays in the detoxification of sulfite derived from the decomposition of sulfur-containing amino acids. Plants assimilate sulfur by reducing sulfate via sulfite to sulfide to form cysteine. One major point is the different location of sulfite oxidase (SO). The enzyme is found in vertebrates in the mitochondria whereas the plant SO has been localized to the peroxisome [PMID 15653809]. Sulfite oxidation constitutes a converse pathway to sulfate assimilation which has been found in chloroplasts. Therefore, peroxisomal sulfite detoxification solves the problem of having two counteracting pathways in the same cell compartment [PMID 16307306]. In contrast to its animal counterpart SO lacks the heme domain, hence being the only known Mo enzyme that possesses no other redox-active centers [PMID 11598126]. It has been demonstrated that the reaction catalyzed by sulfite oxidase involves the conversion of molecular oxygen into hydrogen peroxide [PMID 16407262]. While sulfite produced during the process of sulfate assimilation is fast converted into sulfide, SO has been discussed to serve as 'safety valve' to detoxify increased levels of sulfite [PMID 16307306] which would be harmful to plants. Under such conditions (high sulfite concentration) the catalase in the peroxisomes is inhibited and excess hydrogen peroxide adds sulfite oxidizing capacities in a non-enzymatically way, hence both enzymatic and non-enzymatic steps are involved in the sulfite oxidation in plants [PMID 16407262].

Reaction steps:
1. sulfite + dioxygen + H2O => hydrogen peroxide + sulfate (EC 1.8.3.1; SULFITE-OXIDASE-RXN)
   enzyme: sulfite oxidase, encoded by QL02P071550, QL03P053648

Genes (2): SOX, QL03P053648
